Organism: Cucumis sativus
Source: MapMan bin assignment (MapMan store resource 536)

Genes assigned to this bin (1):
- csav3_2g034620

MapMan bin: Protein biosynthesis > organelle machinery > mitochondrial ribosome biogenesis > large ribosomal subunit proteome > component uL30m
Identifier: 17.6.1.2.27
Parent bin: Protein biosynthesis > organelle machinery > mitochondrial ribosome biogenesis > large ribosomal subunit proteome
